Acetyl-CoA biosynthesis in Enterovibrio nigricans DSM 22720

Class: Metabolic intermediate biosynthesis. Proteins placed by automatic annotation (unreviewed entries).

Sub-pathway: acetyl-CoA from acetate
Step 1 of 2: acetate kinase (EC 2.7.2.1). Genes: ackA (SAMN02745132_02062, A0A1T4UMH2), ackA (SAMN02745132_03578, A0A1T4VB92)
  acetate + ATP = acetyl phosphate + ADP [RHEA:11352]
Step 2 of 2: phosphate acetyltransferase (EC 2.3.1.8). Genes: SAMN02745132_02063 (A0A1T4UMM8)
  acetyl-CoA + phosphate = acetyl phosphate + CoA [RHEA:19521]
